Organism: Medicago truncatula
Source: MapMan bin assignment (PLAZA 5.0)

Component (6):
Medtr1g105605, Medtr3g084740, Medtr6g452510, Medtr6g452520, Medtr6g452530, Medtr8g011270

Component Sec24 (2):
Medtr7g111710, Medtr1g112310

MapMan bin: Vesicle trafficking > ER export trafficking > Coat protein II (COPII) coatomer machinery > coat protein complex > Sec23/24 cargo adaptor subcomplex
Identifier: 22.1.1.1.3
Parent bin: Vesicle trafficking > ER export trafficking > Coat protein II (COPII) coatomer machinery > coat protein complex
Child terms with annotated genes: Vesicle trafficking > ER export trafficking > Coat protein II (COPII) coatomer machinery > coat protein complex > Sec23/24 cargo adaptor subcomplex > component Sec23 (6); Vesicle trafficking > ER export trafficking > Coat protein II (COPII) coatomer machinery > coat protein complex > Sec23/24 cargo adaptor subcomplex > component Sec24 (2)
